D-tagatose 6-phosphate degradation in Blautia segnis

Class: Carbohydrate metabolism. Proteins placed by automatic annotation (unreviewed entries).

Sub-pathway: D-glyceraldehyde 3-phosphate and glycerone phosphate from D-tagatose 6-phosphate
Step 1 of 2: tagatose-6-phosphate kinase (EC 2.7.1.144). Genes: pfkB (H8S54_01375, A0A8I0DMT1), pfkB (H8S54_14265, A0A8I0DRV5)
  D-tagatofuranose 6-phosphate + ATP = D-tagatofuranose 1,6-bisphosphate + ADP + H(+) [RHEA:12420]
